One subsystem of AGORA2 Lactobacillus helveticus H10, a genome-scale metabolic model of Lactobacillus helveticus H10, version 2.01: 10 reactions and 15 genes.
Reactions are grouped by the subsystem they have in other AGORA2 strains.

1. aspartate kinase, irreversible
   L-aspartate + ATP → 4-Phospho-L-aspartate + ADP  (cytoplasm)
   Genes: 767462.3.1429.peg or 767462.3.948.peg

2. aspartate-semialdehyde dehydrogenase, EC 1.2.1.11
   L-Aspartate 4-semialdehyde + NADP+ + phosphate ⇌ 4-Phospho-L-aspartate + H+ + NADPH  (cytoplasm)
   Genes: 767462.3.1422_2.peg

3. choline dehydrogenase, EC 1.1.1.-, 1.1.1.1
   Choline + NAD+ → betaine aldehyde + H+ + NADH  (cytoplasm)
   Genes: LBHH_RS11110 or LBHH_RS05490 or LBHH_RS11105 or LBHH_RS08690

4. glycine cleavage complex, EC 2.1.2.10
   S-Aminomethyldihydrolipoylprotein + 5,6,7,8-Tetrahydrofolate → Dihydrolipolprotein + 5,10-Methylenetetrahydrofolate + Ammonium  (cytoplasm)
   Genes: LBHH_RS03025 or WP_014563203.1

5. Glycine Hydroxymethyltransferase, Reversible, EC 2.1.2.1
   L-serine + 5,6,7,8-Tetrahydrofolate ⇌ Glycine + H2O + 5,10-Methylenetetrahydrofolate  (cytoplasm)
   Genes: 767462.3.267.peg

6. homoserine dehydrogenase (NADH), EC 1.1.1.3
   L-homoserine + NAD+ ⇌ L-Aspartate 4-semialdehyde + H+ + NADH  (cytoplasm)
   Genes: 767462.3.950.peg

7. homoserine dehydrogenase (NADPH), EC 1.1.1.3
   L-homoserine + NADP+ ⇌ L-Aspartate 4-semialdehyde + H+ + NADPH  (cytoplasm)
   Genes: 767462.3.950.peg

8. homoserine kinase, EC 2.7.1.39
   ATP + L-homoserine → ADP + H+ + O-phosphonato-L-homoserine(2-)  (cytoplasm)
   Genes: 767462.3.952_6.peg

9. Threonine Synthase, EC 4.2.3.1
   H2O + O-phosphonato-L-homoserine(2-) → phosphate + L-threonine  (cytoplasm)
   Genes: 767462.3.949.peg

10. 3-Phospho-D-glycerateNAD+ 2-oxidoreductase, EC 1.1.1.95
   3-Phospho-D-glycerate + NAD+ ⇌ 3-phosphonatooxypyruvate(3-) + H+ + NADH  (cytoplasm)
   Genes: 767462.3.2308.peg or 767462.3.691.peg

Genes: 767462.3.1422_2.peg, 767462.3.1429.peg, 767462.3.948.peg, LBHH_RS11110, LBHH_RS05490, LBHH_RS11105, LBHH_RS08690, LBHH_RS03025, WP_014563203.1, 767462.3.267.peg, 767462.3.950.peg, 767462.3.952_6.peg, 767462.3.2308.peg, 767462.3.691.peg, 767462.3.949.peg

Subsystem: Glycine, serine, alanine, and threonine metabolism